A KEGG organism pathway
Organism: Mycolicibacterium diernhoferi (Prokaryotes > Bacteria > Actinomycetota > Mycolicibacterium)
Projected from a reference pathway through KEGG orthologs, so not all of it need apply to this organism.

[Reaction sequence 1]
(1) D-Glucose 1-phosphate => dTDP-glucose. dTTP + D-Glucose 1-phosphate <=> Diphosphate + dTDP-glucose (R02328, EC 2.7.7.24). Catalysed by glucose-1-phosphate thymidylyltransferase: rfbA (K0O62_03180), rfbA (K0O62_25690).
(2) dTDP-glucose => dTDP-4-oxo-6-deoxy-D-glucose. dTDP-glucose <=> dTDP-4-oxo-6-deoxy-D-glucose + H2O (R06513, EC 4.2.1.46). Catalysed by dTDP-glucose 4,6-dehydratase: rfbB (K0O62_06275).
(3) dTDP-4-oxo-6-deoxy-D-glucose <=> dTDP-4-dehydro-beta-L-rhamnose (R06514, EC 5.1.3.13). Catalysed by dTDP-4-dehydrorhamnose 3,5-epimerase: K0O62_06270, rfbC (K0O62_25655).
(4) dTDP-4-dehydro-beta-L-rhamnose => dTDP-L-rhamnose. dTDP-L-rhamnose + NADP+ <=> dTDP-4-dehydro-beta-L-rhamnose + NADPH + H+ (R02777, EC 1.1.1.133). Catalysed by dTDP-4-dehydrorhamnose reductase: rfbD (K0O62_07940).

[Further reactions]
  UDP-glucose => UDP-glucuronate. UDP-glucose + H2O + 2 NAD+ <=> UDP-glucuronate + 2 NADH + 2 H+ (R00286, EC 1.1.1.22). Catalysed by UDPglucose 6-dehydrogenase: K0O62_13940, K0O62_25685.
  D-Glucose 1-phosphate <=> CDP-glucose. CTP + D-Glucose 1-phosphate <=> Diphosphate + CDP-glucose (R00956, EC 2.7.7.33). Catalysed by glucose-1-phosphate cytidylyltransferase: K0O62_25670.
  D-Mannose 1-phosphate <=> GDP-mannose. GTP + D-Mannose 1-phosphate <=> Diphosphate + GDP-mannose (R00885, EC 2.7.7.13). Catalysed by mannose-1-phosphate guanylyltransferase: K0O62_07950.
  D-Glucose 1-phosphate <=> UDP-glucose. UTP + D-Glucose 1-phosphate <=> Diphosphate + UDP-glucose (R00289, EC 2.7.7.9). Catalysed by UTP--glucose-1-phosphate uridylyltransferase: K0O62_23475.
  N-Acetyl-alpha-D-glucosamine 1-phosphate => UDP-N-acetyl-alpha-D-glucosamine. UTP + N-Acetyl-alpha-D-glucosamine 1-phosphate <=> Diphosphate + UDP-N-acetyl-alpha-D-glucosamine (R00416, EC 2.7.7.23). Catalysed by bifunctional UDP-N-acetylglucosamine pyrophosphorylase / glucosamine-1-phosphate N-acetyltransferase: glmU (K0O62_23270).

[Compounds on the reference map, across all species]
UDP-glucose; UDP-N-acetyl-alpha-D-glucosamine; GDP-mannose; D-Glucose 1-phosphate; CMP-N-acetylneuraminate; UDP-glucuronate; D-Ribulose 5-phosphate; UDP-N-acetyl-D-galactosamine; N-Acetylneuraminate; D-Mannose 6-phosphate; GDP-L-fucose; CDP-glucose; D-Mannose 1-phosphate; N-Acetyl-D-mannosamine; dTDP-4-dehydro-beta-L-rhamnose; dTDP-glucose; Ferricytochrome b5; Ferrocytochrome b5; D-Arabinose 5-phosphate; UDP-N-acetyl-D-mannosamine; 3-Deoxy-D-manno-octulosonate; CDP-4-dehydro-6-deoxy-D-glucose; GDP-4-dehydro-6-deoxy-D-mannose; CDP-abequose; UDP-L-rhamnose; UDP-L-iduronate; GDP-6-deoxy-D-talose; GDP-6-deoxy-D-mannose; dTDP-6-deoxy-beta-L-talose; dTDP-L-rhamnose; N-Glycoloyl-neuraminate; CDP-3,6-dideoxy-D-glucose; CDP-3,6-dideoxy-D-mannose; CMP-N-glycoloylneuraminate; UDP-4-dehydro-6-deoxy-D-glucose; CMP-3-deoxy-D-manno-octulosonate; N-Acetyl-D-mannosamine 6-phosphate; dTDP-4-amino-4,6-dideoxy-D-glucose; CDP-4-dehydro-3,6-dideoxy-D-glucose; dTDP-4-amino-4,6-dideoxy-D-galactose; 3-Deoxy-D-manno-octulosonate 8-phosphate; N-Acetyl-alpha-D-glucosamine 1-phosphate; UDP-N-acetyl-2-amino-2-deoxy-D-glucuronate; UDP-2-acetamido-4-dehydro-2,6-dideoxyglucose; UDP-2-acetamido-4-amino-2,4,6-trideoxy-alpha-D-glucose; Sedoheptulose 7-phosphate; dTDP-4-acetamido-4,6-dideoxy-D-glucose; UDP-N-acetyl-D-mannosaminouronate; N-Acetylneuraminate 9-phosphate; ADP-D-glycero-beta-D-manno-heptose; ADP-L-glycero-beta-D-manno-heptose; dTDP-D-fucose; D-glycero-beta-D-manno-Heptose 7-phosphate; D-glycero-beta-D-manno-Heptose 1-phosphate; D-glycero-beta-D-manno-Heptose 1,7-bisphosphate; dTDP-4-oxo-6-deoxy-D-glucose; dTDP-3-oxo-6-deoxy-D-glucose; dTDP-3-amino-3,6-dideoxy-D-glucose; UDP-N-acetyl-D-galactosaminuronic acid; UDP-L-Ara4N; UDP-L-Ara4FN; UDP-L-Ara4O; Undecaprenyl phosphate alpha-L-Ara4FN; Undecaprenyl phosphate alpha-L-Ara4N; CDP-4-dehydro-3,6-dideoxy-D-glucose epimer; CDP-ascarylose; UDP-4-keto-rhamnose; UDP-2,3-diacetamido-2,3-dideoxy-alpha-D-glucuronate; UDP-2,3-diacetamido-2,3-dideoxy-alpha-D-mannuronate; UDP-2-acetamido-2,6-dideoxy-beta-L-arabino-hexos-4-ulose; D-glycero-alpha-D-manno-Heptose 7-phosphate; D-glycero-alpha-D-manno-Heptose 1,7-bisphosphate; D-glycero-alpha-D-manno-Heptose 1-phosphate; GDP-D-glycero-alpha-D-manno-heptose; dTDP-3-amino-3,6-dideoxy-alpha-D-galactopyranose; dTDP-3-dehydro-6-deoxy-alpha-D-galactopyranose; UDP-4-amino-4,6-dideoxy-N-acetyl-beta-L-altrosamine; UDP-2,4-bis(acetamido)-2,4,6-trideoxy-beta-L-altropyranose; 2,4-Bis(acetamido)-2,4,6-trideoxy-beta-L-altropyranose; Pseudaminic acid; CMP-pseudaminic acid; dTDP-3-acetamido-3,6-dideoxy-alpha-D-galactopyranose; UDP-N,N'-diacetylbacillosamine; UDP-2-acetamido-3-amino-2,3-dideoxy-alpha-D-glucuronate; UDP-2-acetamido-2-deoxy-alpha-D-ribo-hex-3-uluronate; dTDP-4-acetamido-4,6-dideoxy-alpha-D-galactose; N,N'-Diacetyllegionaminate; CMP-N,N'-diacetyllegionaminate; 2,4-Diacetamido-2,4,6-trideoxy-D-mannopyranose; GDP-4-dehydro-3,6-dideoxy-alpha-D-mannose; GDP-beta-L-colitose; GDP-4-amino-4,6-dideoxy-alpha-D-mannose; GDP-4-acetamido-4,6-dideoxy-alpha-D-mannose; dTDP-alpha-D-fucofuranose; UDP-2-acetamido-2,6-dideoxy-beta-L-talose; UDP-2-acetamido-2,6-dideoxy-beta-L-lyxo-4-hexulose; UDP-N-acetyl-beta-L-fucosamine; 3-Deoxy-D-glycero-D-galacto-non-2-ulopyranosonate; 3-Deoxy-D-glycero-D-galacto-non-2-ulopyranosonate 9-phosphate; CMP-3-deoxy-D-glycero-D-galacto-non-2-ulopyranosonate; UDP-2-acetamido-2-deoxy-alpha-D-galacturonamide; UDP-2,3-dideoxy-2-acetamido-3-acetamidino-alpha-D-mannuronic acid; UDP-2-acetamido-4-(D-alanylamino)-2,4,6-trideoxy-alpha-D-glucopyranose; UDP-2-acetamido-4-(D-alanylamino)-2,4,6-trideoxy-alpha-D-mannopyranose; 2-Acetamido-4-(D-alanylamino)-2,4,6-trideoxy-D-mannopyranose; 5-N-Acetyl-7-N-(D-alanyl)-legionaminic acid; CMP-5-N-acetyl-7-N-(D-alanyl)-legionaminic acid; UDP-2,4-diacetamido-2,4,6-trideoxy-beta-L-idose; UDP-2,4-diacetamido-2,4,6-trideoxy-beta-L-gulose; 2,4-Diacetamido-2,4,6-trideoxy-beta-L-gulose; 5,7-Diacetamido-3,5,7,9-tetradeoxy-L-glycero-D-galacto-non-2-ulosonic acid; CMP-5,7-diacetamido-3,5,7,9-tetradeoxy-L-glycero-D-galacto-non-2-ulosonic acid; dTDP-3-acetamido-3,6-dideoxy-alpha-D-glucose; UDP-2-acetamido-2,6-dideoxy-alpha-D-galactose; UDP-2-acetamido-2,6-dideoxy-alpha-D-glucose; UDP-2,6-dideoxy-2-acetamidino-beta-L-galactose; UDP-4-amino-4,6-dideoxy-N-acetyl-beta-L-idosamine; GDP-N-formyl-alpha-D-perosamine; UDP-2-acetamido-4-amino-2,4,6-trideoxy-D-galactose; UDP-2-acetamido-2-deoxy-L-altruronic acid; UDP-N-acetyl-alpha-D-xylosamine; UDP-yelosamine

The pathway described above: O-Antigen nucleotide sugar biosynthesis - Mycolicibacterium diernhoferi
KEGG pathway mdf00541
Class: Metabolism > Glycan biosynthesis and metabolism

[Modules complete in this genome]
  dTDP-L-Rha biosynthesis, Glc-1P => dTDP-L-Rha (M00793)

[Related pathways]
  Pentose phosphate pathway; Fructose and mannose metabolism; Amino sugar and nucleotide sugar metabolism
